Organism: Athene cunicularia. Proteins placed by automatic annotation (unreviewed entries).

Sub-pathway: L-serine from 3-phospho-D-glycerate
Step 2 of 3: phosphoserine transaminase (EC 2.6.1.52). Genes: PSAT1 (A0A663MY93)
  O-phospho-L-serine + 2-oxoglutarate = 3-phosphooxypyruvate + L-glutamate [RHEA:14329]
Step 3 of 3: phosphoserine phosphatase (EC 3.1.3.3). Genes: PSPH (A0A663MN08)
  O-phospho-L-serine + H2O = L-serine + phosphate [RHEA:21208]
  O-phospho-D-serine + H2O = D-serine + phosphate [RHEA:24873]

Pathway: L-serine biosynthesis (amino-acid biosynthesis) in Athene cunicularia.
